EMBL GEMs Caloramator quimbayensis USBA 833, a genome-scale metabolic model of Caloramator quimbayensis USBA 833: subsystems with one or two reactions
The model file names no subsystems; reactions are grouped by the subsystem or pathway that their identifiers have in BiGG, VMH, KEGG or MetaCyc, so a group may be only a fragment of its pathway.

PHAs Metabolism
1. 3 Hydroxyacyl ACPCoA Transacylase (3HAACOAT140)
   (R)-3-Hydroxytetradecanoyl-[acyl-carrier protein] + Coenzyme A <=> Acyl carrier protein + (R)-3-hydroxytetradecanoyl-coa  (cytosol)
2. 3R  3 Hydroxyacyl CoANADP oxidoreductase (RHACOAR140), EC 1.1.1.36
   3-Oxotetradecanoyl-CoA + H+ + Nicotinamide adenine dinucleotide phosphate - reduced <=> Nicotinamide adenine dinucleotide phosphate + (R)-3-hydroxytetradecanoyl-coa  (cytosol)

Urea cycle and metabolism of amino groups
1. 4-Aminobutyraldehyde:NAD+ oxidoreductase (4ABUTD), EC 1.2.1.3
   4-Aminobutanal + H2O + Nicotinamide adenine dinucleotide phosphate => 4-Aminobutanoate + 2 H+ + Nicotinamide adenine dinucleotide phosphate - reduced  (cytosol)

Tyrosine metabolism
1. 5 carboxymethyl 2 hydroxymuconate delta isomerase (5CM2HMUDI), EC 5.3.3.10
   5-Carboxymethyl-2-hydroxymuconate => 5-Carboxy-2-oxohept-3-enedioate  (cytosol)
2. 2-hydroxyhepta-2,4-diene-1,7-dioate isomerase (HHDDI)
   2-Hydroxyhepta-2-4-dienedioate <=> 2-Oxohept-3-ene-1,7-dioate  (cytosol)
   Genes: WP_078697547.1

Nucleotides
1. Adenylate kinase (d form) (ADKd)
   DAMP + DATP <=> 2 DADP  (cytosol)
   Genes: WP_078697660.1

IMP Biosynthesis
1. Phosphoribosylaminoimidazole carboxylase (AIRCr), EC 4.1.1.21
   5-amino-1-(5-phospho-D-ribosyl)imidazole + CO2 <=> 5-amino-1-(5-phospho-D-ribosyl)imidazole-4-carboxylate + H+  (cytosol)
   Genes: WP_078696738.1

ARG transport
1. Arginine/ornithine antiporter (ARGORNt7)
   Ornithine [cytosol] + L-Arginine [extracellular space] <=> L-Arginine [cytosol] + Ornithine [extracellular space]
   Genes: WP_078695605.1

Coenzymes and prosthetic groups
1. Biotin synthase (BTS_1), EC 2.8.1.6
   Dethiobiotin + 2 Sulfur => Biotin + H+ + Hydrogen sulfide  (cytosol)

Cellulose Metabolism
1. Cellobiose phosphorylase (CEPA), EC 2.4.1.20
   Phosphate + Cellobiose <=> D-Glucose 1-phosphate + D-Glucose  (cytosol)
   Genes: WP_078696045.1

cyanophycin metabolism
1. Cyanophycinase (CYPHYC)
   2 H2O + Cyanophycin (multi-Larginyl-poli [L--aspartic acid]) polimer (n+2) => L-Arginine + L-Aspartate + Cyanophycin (multi-Larginyl-poli [L--aspartic acid]) polimer (n)  (cytosol)
   Genes: WP_078695208.1
2. Cyanophycin sinthetase (CYPHYS)
   L-Arginine + L-Aspartate + 2 ATP + Cyanophycin (multi-Larginyl-poli [L--aspartic acid]) polimer (n) => 2 ADP + 2 H+ + 2 Phosphate + Cyanophycin (multi-Larginyl-poli [L--aspartic acid]) polimer (n+2)  (cytosol)
   Genes: WP_078695207.1

Membrane bioenergetics
1. Menauinol oxidase  72 protons (CYTB_B3)
   4 H+ [cytosol] + 0.5 O2 [cytosol] + Menaquinol 7 [cytosol] => H2O [cytosol] + 4 H+ [extracellular space] + Menaquinone 7 [cytosol]
2. NADH dehydrogenase  Menaquinone 7  no proton (NADH4)
   H+ + Nicotinamide adenine dinucleotide - reduced + Menaquinone 7 => Nicotinamide adenine dinucleotide + Menaquinol 7  (cytosol)
   Genes: WP_078695483.1

Glycerolipid metabolism
1. Dihydroxyacetone kinase (DHAK), EC 2.7.1.29
   ATP + Dihydroxyacetone => ADP + Dihydroxyacetone phosphate + H+  (cytosol)
   Genes: WP_078696962.1

Folate biosynthesis
1. Dihydroneopterin aldolase (DHNPA_1)
   Dihydroneopterin => Glycolaldehyde + 2 Amino 4 hydroxy 6 hydroxymethyl 7 8 dihydropteridine  (cytosol)
2. PABB, EC 2.6.1.85
   Chorismate + Ammonium => 4-amino-4-deoxychorismate + H2O  (cytosol)

Riboflavin metabolism
1. GTP cyclohydrolase II (GTPCII)
   GTP + 3 H2O => Formate + 2 H+ + Diphosphate + 2 5 Diamino 6 hydroxy 4 5 phosphoribosylamino pyrimidine  (cytosol)
   Genes: WP_078695431.1
2. Diaminohydroxyphosphoribosylaminopyrimidine deaminase (DHPPDA)
   H+ + H2O + 2 5 Diamino 6 hydroxy 4 5 phosphoribosylamino pyrimidine => 5-Amino-6-(5'-phosphoribosylamino)uracil + Ammonium  (cytosol)
   Genes: WP_078695474.1

Pyrimidine catabolism
1. Dihydrouracil dehydrogenase (NADP) (DURAD), EC 1.3.1.2
   5,6-dihydrouracil + Nicotinamide adenine dinucleotide phosphate <=> H+ + Nicotinamide adenine dinucleotide phosphate - reduced + Uracil  (cytosol)
   Genes: WP_078697494.1

Fatty Acid Metabolism
1. FAO10
   ATP + 9 Coenzyme A + 7 Flavin adenine dinucleotide oxidized + 8 H2O + 8 Nicotinamide adenine dinucleotide + Octadecenoate (n-C18:1) => 9 Acetyl-CoA + AMP + 7 Flavin adenine dinucleotide reduced + 8 H+ + 8 Nicotinamide adenine dinucleotide - reduced + Diphosphate  (cytosol)
2. Fatty acid oxidation (octadecanoate) (FAO3)
   ATP + 9 Coenzyme A + 8 Flavin adenine dinucleotide oxidized + 8 H2O + 8 Nicotinamide adenine dinucleotide + Octadecanoate (n-C18:0) => 9 Acetyl-CoA + AMP + 8 Flavin adenine dinucleotide reduced + 8 H+ + 8 Nicotinamide adenine dinucleotide - reduced + Diphosphate  (cytosol)

Glycine, serine and threonine metabolism
1. Glycine-cleavage complex (GCCa), EC 1.4.4.2
   Glycine + H+ + Lipoylprotein => CO2 + S Aminomethyldihydrolipoylprotein  (cytosol)
   Genes: WP_078695663.1 and WP_078696426.1 and WP_078696427.1 and WP_078696428.1

One carbon pool by folate
1. Glycine cleavage complex (GCCb), EC 2.1.2.10
   5,6,7,8-Tetrahydrofolate + S Aminomethyldihydrolipoylprotein => 5,10-Methylenetetrahydrofolate + Ammonium + Dihydrolipolprotein  (cytosol)
   Genes: WP_078696425.1

Glycogen Metabolism
1. Glycogen hydrolysis by samylases (GLYCOe)
   1124 H2O + Glycogen (n=1500 repeat units) (glc alpha 1,4/6 glc) => 750 D-Glucose + 375 Maltose  (extracellular space)
   Genes: WP_078696626.1

Glyoxylate and dicarboxylate metabolism
1. Glycolate oxidase (GLYCTO1), EC 1.1.3.15
   Glycolate + O2 => Glyoxylate + Hydrogen peroxide  (cytosol)
   Genes: WP_078696905.1
2. Serine-glyoxilate aminotransferase (SPT_syn), EC 2.6.1.45
   Glyoxylate + L-Serine <=> Glycine + Hydroxypyruvate  (cytosol)

Methylglyoxal Metabolism
1. Hydroxyacylglutathione hydrolase (GLYOX), EC 3.1.2.6
   H2O + (R)-S-Lactoylglutathione => Reduced glutathione + H+ + D-Lactate  (cytosol)
   Genes: WP_078695681.1
2. Methylglyoxal synthase (MGSA), EC 4.2.3.3
   Dihydroxyacetone phosphate => Methylglyoxal + Phosphate  (cytosol)
   Genes: WP_078696145.1 or WP_078697080.1 (can also be spontaneous)

Calvin cycle/Pentose phosphate pathway
1. Glyoxalase I; Ni-dependent (GLYOX_1), EC 4.4.1.5
   (R)-S-Lactoylglutathione <=> Reduced glutathione + Methylglyoxal  (cytosol)

Nitrite metabolism
1. Hydroxylamine reductase (HAMR), EC 1.7.99.1
   2 H+ + Nicotinamide adenine dinucleotide - reduced + Hydroxylamine => H2O + Nicotinamide adenine dinucleotide + Ammonium  (cytosol)
   Genes: WP_078697608.1

Citrate cycle (TCA cycle)
1. Isocitrate dehydrogenase (NAD) (ICDHx), EC 1.1.1.41
   Isocitrate + Nicotinamide adenine dinucleotide <=> 2-Oxoglutarate + CO2 + Nicotinamide adenine dinucleotide - reduced  (cytosol)
   Genes: WP_078696066.1

Central Metabolism
1. Inositol 2-dehydrogenase (INS2D), EC 1.1.1.18
   Myo-Inositol + Nicotinamide adenine dinucleotide => H+ + Nicotinamide adenine dinucleotide - reduced + 2-Inosose  (cytosol)
   Genes: WP_078695463.1 or WP_078697319.1
2. Pyruvate,phosphate dikinase. (PPDK), EC 2.7.9.1
   ATP + Phosphate + Pyruvate => AMP + H+ + Phosphoenolpyruvate + Diphosphate  (cytosol)
   Genes: WP_078696177.1

Channel-type facilitator
1. Potassium transport out via proton antiport (Kt3r)
   Potassium [cytosol] + H+ [extracellular space] => H+ [cytosol] + Potassium [extracellular space]
   Genes: WP_078695888.1 or WP_078695891.1 or WP_078695892.1 or WP_078695992.1 or WP_078695993.1

Vitamins and Cofactor Biosynthesis
1. 2C-methyl-D-erythritol 2,4 cyclodiphosphate dehydratase (MECDPDH4)
   2-C-methyl-D-erythritol 2,4-cyclodiphosphate + H+ + Ferredoxin (reduced form 4:2) => 1-hydroxy-2-methyl-2-(E)-butenyl 4-diphosphate + H2O + Ferredoxin (oxidized form 4:2)  (cytosol)
   Genes: WP_078696297.1

Photosynthesis
1. Mehler reaction (MEHLER), EC 1.6.3.2
   H+ + Nicotinamide adenine dinucleotide phosphate - reduced + 0.5 O2 => H2O + Nicotinamide adenine dinucleotide phosphate  (cytosol)
   Genes: WP_078696543.1

Starch and sucrose metabolism
1. Maltose phosphorylase (MPL), EC 2.4.1.8
   Maltose + Phosphate => D-Glucose + Beta D Glucose 1 phosphate  (cytosol)
   Genes: WP_078696627.1

Wood Ljungadhl Pathway
1. 5,10-methylenetetrahydrofolate reductase (Ferredoxin) Electron bifurcating (MTHFR5)
   H+ + 5,10-Methylenetetrahydrofolate + 2 Nicotinamide adenine dinucleotide - reduced + Ferredoxin (oxidized form 4:2) <=> 5-Methyltetrahydrofolate + 2 Nicotinamide adenine dinucleotide + Ferredoxin (reduced form 4:2)  (cytosol)

Nicotinate and nicotinamide metabolism
1. NAPRTase (NAPRT), EC 2.4.2.11
   H+ + Nicotinate + 5-Phospho-alpha-D-ribose 1-diphosphate => Nicotinate D-ribonucleotide + Diphosphate  (cytosol)
   Genes: WP_078695968.1

Biomass and maintenance functions
1. Nucleoside-triphosphatase (ATP) (NTP1), EC 3.6.4.9
   ATP + H2O => ADP + H+ + Phosphate  (cytosol)
   Genes: WP_078695970.1 or WP_078696158.1 or WP_078696798.1
2. ATP maintenance requirement (ATPM), EC 3.6.1.15, 3.6.1.3, 3.6.1.5
   ATP + H2O => ADP + H+ + Phosphate  (cytosol)
   Genes: none (spontaneous)

Nitrate Reduction Pathway
1. Nitrite Reductase (hydroxylamine forming) (NTRIR5)
   5 H+ + Nitrite + 2 Ferredoxin (reduced form 4:2) => H2O + 2 Ferredoxin (oxidized form 4:2) + Hydroxylamine  (cytosol)

Amino Acid Metabolism
1. Pyridoxal-5-phosphate synthase (PLPS)
   Glyceraldehyde 3-phosphate + L-Glutamine + Alpha-D-Ribose 5-phosphate => L-Glutamate + H+ + 3 H2O + Phosphate + Pyridoxal 5'-phosphate  (cytosol)
   Genes: WP_078697831.1 and WP_078697832.1
2. Ornithine transacetylase (ORNTAC), EC 2.3.1.35
   N2-Acetyl-L-ornithine + L-Glutamate <=> N-Acetyl-L-glutamate + Ornithine  (cytosol)
   Genes: WP_078696248.1 or WP_078696407.1

ATP-driven transport
1. Raffinose transport via ABC system (import) (RAFFabc)
   ATP [cytosol] + H2O [cytosol] + Raffinose [extracellular space] => ADP [cytosol] + H+ [cytosol] + Phosphate [cytosol] + Raffinose [cytosol]
2. L-threonine transport via ABC system (THRabc)
   ATP [cytosol] + H2O [cytosol] + L-Threonine [extracellular space] => ADP [cytosol] + H+ [cytosol] + Phosphate [cytosol] + L-Threonine [cytosol]
   Genes: WP_078695949.1 and WP_078695950.1 and WP_078695951.1 and WP_078695952.1 and WP_078695953.1

Raffinose Metabolism
1. Raffinose hydrolyzing enzyme (RAFH), EC 3.2.1.26
   H2O + Raffinose => D-Fructose + Melibiose  (cytosol)
   Genes: WP_078697146.1

Alternate Carbon source
1. Raffinose hydrolase (RAFHpp), EC 3.2.1.26
   H2O + Raffinose => D-Fructose + Melibiose  (periplasm)
   Genes: WP_078697146.1

Pentose and glucuronate interconversions
1. Ribitol transport in via proton symporter (Rbtt2)
   H+ [extracellular space] + Ribitol [extracellular space] => H+ [cytosol] + Ribitol [cytosol]
2. Ribitol dehydrogenase (RBTDG), EC 1.1.1.56
   Nicotinamide adenine dinucleotide + Ribitol <=> H+ + Nicotinamide adenine dinucleotide - reduced + D-Ribulose  (cytosol)
   Genes: WP_078696886.1

Secondary transporters
1. D sorbitol transport in via proton symport (SBTt2)
   H+ [extracellular space] + D-Sorbitol [extracellular space] => H+ [cytosol] + D-Sorbitol [cytosol]
   Genes: WP_078696996.1

Cofactor Metabolism
1. SHCHCS
   Isochorismate + Succinic semialdehyde => 2-Succinyl-6-hydroxy-2,4-cyclohexadiene-1-carboxylate + Pyruvate  (cytosol)

Glycogen and sucrose metabolism
1. Sucrose phosphate synthase (SPS), EC 2.4.1.14
   D-Fructose 6-phosphate + UDPglucose => H+ + Sucrose 6-phosphate + UDP  (cytosol)
   Genes: WP_078697147.1

Oxidoreduction of electron transfer metabolites
1. Succinyl-coA reductase (NADPH) (SSCOARy), EC 1.2.1.76
   H+ + Nicotinamide adenine dinucleotide phosphate - reduced + Succinyl-CoA <=> Coenzyme A + Nicotinamide adenine dinucleotide phosphate + Succinic semialdehyde  (cytosol)

SUCC transport
1. Succinate transport via ABC system (SUCCabc)
   ATP [cytosol] + H2O [cytosol] + Succinate [extracellular space] => ADP [cytosol] + H+ [cytosol] + Phosphate [cytosol] + Succinate [cytosol]
   Genes: WP_078697042.1

Glycine, serine, alanine, and threonine metabolism
1. L-allo-Threonine Aldolase (THRA2i), EC 4.1.2.5
   L-Allo-threonine => Acetaldehyde + Glycine  (cytosol)
   Genes: WP_078697511.1
2. Threonine aldolase (THRAi), EC 4.1.2.5
   L-Threonine => Acetaldehyde + Glycine  (cytosol)
   Genes: WP_078695688.1 or WP_078697511.1

Thiamine metabolism
1. Thiaminase (TMN), EC 3.5.99.2
   H2O + Thiamin => 4-Amino-5-hydroxymethyl-2-methylpyrimidine + 4-Methyl-5-(2-hydroxyethyl)-thiazole + H+  (cytosol)

Tryptophan metabolism
1. Tryptophan transaminase (TRPTA), EC 2.6.1.27
   2-Oxoglutarate + L-Tryptophan <=> L-Glutamate + Indolepyruvate  (cytosol)
   Genes: WP_078696098.1 or WP_078696253.1

Aminosugar metabolism
1. UDP-N-acetyl-D-glucosamine 2-epimerase (Hydrolysis) (UAG2EMA), EC 5.1.3.7
   H2O + UDP-N-acetyl-D-glucosamine => N-Acetyl-D-mannosamine + H+ + UDP  (cytosol)
   Genes: WP_078695129.1 or WP_078697317.1

UREA CYCLE
1. Urease (UREA), EC 3.5.1.5
   2 H+ + H2O + Urea => CO2 + 2 Ammonium  (cytosol)